Organism: Costertonia aggregata KCCM 42265, genome GCF_013402795.1 (Bacteroidota); 9 of 12 orthologous groups of one pathway present.

- ModA, ABC-type molybdate transport system, periplasmic component (COG0725): HYG79_RS05230 (WP_317168481.1, 267 aa)
- MoaA, GTP 3',8-cyclase MoaA (COG2896; EC 4.1.99.22): HYG79_RS04460 (WP_179240963.1, 335 aa)
- MoaC, Molybdenum cofactor biosynthesis enzyme MoaC (COG0315; EC 4.6.1.17): HYG79_RS04465 (WP_179240964.1, 303 aa)
- MoaE, Molybdopterin synthase catalytic subunit MoaE (COG0314; EC 2.8.1.12): HYG79_RS04470 (WP_179240965.1, 147 aa)
- MoaD, Molybdopterin synthase sulfur carrier subunit MoaD (COG1977; EC 2.8.1.12): HYG79_RS04475 (WP_179240966.1, 78 aa)
- MobA, Molybdopterin-guanine dinucleotide biosynthesis protein A (COG0746; EC 2.7.7.77): HYG79_RS04480 (WP_179240967.1, 195 aa)
- ThiF, Molybdopterin biosynthesis adenylyltransferase (COG0476; EC 2.7.7.80): HYG79_RS05235 (WP_179241108.1, 386 aa), HYG79_RS15020 (WP_179242884.1, 259 aa)
- MoeA, Molybdopterin Mo-transferase (COG0303; EC 2.10.1.1): HYG79_RS04490 (WP_179240969.1, 391 aa)
- MoaB, Molybdopterin adenylyltransferase MoaB/MogA (COG0521; EC 2.7.7.75): HYG79_RS04465 (WP_179240964.1, 303 aa)
Not found in this genome: ModB (COG4149), ModC (COG4148), MobB (COG1763)

Pathway or system: Molybdopterin biosynthesis.
